# External stimuli response > salinity > SOS (Salt Overly Sensitive) signalling pathway > SOS3-SOS2 signalling > protein kinase (SOS2)

Organism: Solanum tuberosum
Source: MapMan bin assignment (PLAZA 5.0)

Genes assigned to this bin (2):
- LOC102597938 (CBL-interacting serine/threonine-protein kinase 24)
- LOC102598473 (CBL-interacting serine/threonine-protein kinase 8)

Identifier: 26.6.1.1.2
Parent bin: External stimuli response > salinity > SOS (Salt Overly Sensitive) signalling pathway > SOS3-SOS2 signalling
